Protoporphyrin-IX biosynthesis in Mycolicibacterium poriferae

Class: Porphyrin-containing compound metabolism. Proteins placed by automatic annotation (unreviewed entries).

Sub-pathway: 5-aminolevulinate from L-glutamyl-tRNA(Glu)
Step 1 of 2: glutamyl-tRNA reductase (EC 1.2.1.70). Genes: hemA (MPOR_11890, A0A6N4V7V0)
  (S)-4-amino-5-oxopentanoate + tRNA(Glu) + NADP(+) = L-glutamyl-tRNA(Glu) + NADPH + H(+) [RHEA:12344]
Step 2 of 2: glutamate-1-semialdehyde 2,1-aminomutase (EC 5.4.3.8). Genes: hemL (MPOR_12070, A0A6N4V6I4)
  (S)-4-amino-5-oxopentanoate = 5-aminolevulinate [RHEA:14265]

Sub-pathway: coproporphyrinogen-III from 5-aminolevulinate
Step 1 of 4: porphobilinogen synthase (EC 4.2.1.24). Genes: hemB (MPOR_11920, A0A6N4V3W2)
  2 5-aminolevulinate = porphobilinogen + 2 H2O + H(+) [RHEA:24064]
Step 4 of 4: uroporphyrinogen decarboxylase (EC 4.1.1.37). Genes: hemE (MPOR_27940, A0A6N4VCH2)
  uroporphyrinogen III + 4 H(+) = coproporphyrinogen III + 4 CO2 [RHEA:19865]
